CTP biosynthesis via de novo pathway in Pseudescherichia vulneris NBRC 102420

Class: Pyrimidine metabolism. Proteins placed by automatic annotation (unreviewed entries).

Sub-pathway: UDP from UMP (UMPK route)
Step 1 of 1: UMP kinase (EC 2.7.4.22). Genes: pyrH (EV102420_08_04030, A0A090UZ95)
  UMP + ATP = UDP + ADP [RHEA:24400]

Sub-pathway: CTP from UDP
Step 2 of 2: CTP synthase (glutamine hydrolyzing) (EC 6.3.4.2). Genes: pyrG (EV102420_15_01470, A0A090V2X5)
  UTP + L-glutamine + ATP + H2O = CTP + L-glutamate + ADP + phosphate + 2 H(+) [RHEA:26426]
Step 2 of 2: CTP synthase (glutamine hydrolyzing) (EC 6.3.4.2). Genes: pyrG (EV102420_02_01690, A0A090UVE6)
  UTP + L-glutamine + ATP + H2O = CTP + L-glutamate + ADP + phosphate + 2 H(+) [RHEA:26426]
  UTP + NH4(+) + ATP = CTP + ADP + phosphate + 2 H(+) [RHEA:16597]
  L-glutamine + H2O = L-glutamate + NH4(+) [RHEA:15889]
